Pathway: Sulfur relay system - Botrimarina mediterranea
KEGG pathway bmei04122
Organism: Botrimarina mediterranea (Prokaryotes > Bacteria > Planctomycetota > Botrimarina)
Projected from a reference pathway through KEGG orthologs, so not all of it need apply to this organism.
Class: Genetic Information Processing > Folding, sorting and degradation

Ubiquitin and ubiquitin-like proteins (Ubls) are signalling messengers that control many cellular functions, such as cell proliferation, apoptosis, and DNA repair. It is suggested that Ub-protein modification evolved from prokaryotic sulfurtransfer systems. Molybdenum cofactor (Moco) and thiamin are sulfur-containing cofactors whose biosynthesis includes a key sulfur transfer step that uses unique sulfur carrier proteins, MoaD and ThiS. Ubiquitin, MoaD, and ThiS are all structurally related proteins whose C-termini are activated through adenylation by homologous E1-like enzymes. s2T biosynthesis may share similar chemistry with Moco and thiamin synthesis. In Saccharomyces cerevisiae, Urm1 and Uba4 function as part of a ubl protein conjugation system, though they have sequence homology to bacterial sulfur-transfer enzymes and the ability to function in sulfur transfer.

## Interactions and regulation (reference wiring, genes placed by orthology)
* Spa11_29740 [moaD] binds moeZ_1.
* Spa11_29740 [moaD] activates moaE.
* iscS_1/iscS_2/nifS activates moeZ_1.
* thiS activates moeB.

## Genes
* iscS_1 (Spa11_05960): Cysteine desulfurase [K04487; EC 2.8.1.7]
* iscS_2 (Spa11_13000): Cysteine desulfurase [K04487; EC 2.8.1.7]
* nifS (Spa11_46530): Cysteine desulfurase [K04487; EC 2.8.1.7]
* mnmA (Spa11_02380): tRNA-specific 2-thiouridylase MnmA [K00566; EC 2.8.1.13]
* moaE (Spa11_29730): Molybdopterin synthase catalytic subunit [K03635; EC 2.8.1.12]
* moaA_1 (Spa11_29750): Cyclic pyranopterin monophosphate synthase [K03639; EC 4.1.99.22]
* Spa11_29740: ThiS family protein [K03636]
* moeZ_1 (Spa11_12410): putative adenylyltransferase/sulfurtransferase MoeZ [K21147; EC 2.7.7.80, 2.7.7.-, 2.8.1.11, 2.8.1.-]
* thiS (Spa11_39780): Sulfur carrier protein ThiS [K03154]
* moeB (Spa11_39010): Molybdopterin-synthase adenylyltransferase [K03148; EC 2.7.7.73]
